Organism: Marinobacter santoriniensis NKSG1. Proteins placed by automatic annotation (unreviewed entries).

Member: glucose-1-phosphate adenylyltransferase (EC 2.7.7.27). Genes: glgC (MSNKSG1_05948, M7CQF5)
  alpha-D-glucose 1-phosphate + ATP + H(+) = ADP-alpha-D-glucose + diphosphate [RHEA:12120]
Member: starch synthase (EC 2.4.1.21). Genes: glgA (MSNKSG1_05958, M7CP24)
  [(1->4)-alpha-D-glucosyl](n) + ADP-alpha-D-glucose = [(1->4)-alpha-D-glucosyl](n+1) + ADP + H(+) [RHEA:18189]
Other members. Genes: glgB (MSNKSG1_05953, M7CTB6)

Pathway: glycogen biosynthesis (glycan biosynthesis) in Marinobacter santoriniensis NKSG1.
